Organism: Brachybacterium endophyticum. Proteins placed by automatic annotation (unreviewed entries).

Member: pyridoxal 5'-phosphate synthase (glutamine hydrolyzing) (EC 4.3.3.6); glutaminase (EC 3.5.1.2). Genes: pdxT (DEO23_00015, A0A2U2RPR1)
  aldehydo-D-ribose 5-phosphate + D-glyceraldehyde 3-phosphate + L-glutamine = pyridoxal 5'-phosphate + L-glutamate + phosphate + 3 H2O + H(+) [RHEA:31507]
  L-glutamine + H2O = L-glutamate + NH4(+) [RHEA:15889]

Pathway: pyridoxal 5'-phosphate biosynthesis (cofactor biosynthesis) in Brachybacterium endophyticum.
